Organism: Blautia obeum. Proteins placed by automatic annotation (unreviewed entries).

Sub-pathway: prephenate from chorismate
Step 1 of 1: chorismate mutase (EC 5.4.99.5); prephenate dehydratase (EC 4.2.1.51). Genes: pheA (ROSSTS7063_02979, A0A396FZV7)
  chorismate = prephenate [RHEA:13897]
  prephenate + H(+) = 3-phenylpyruvate + CO2 + H2O [RHEA:21648]

Pathway: prephenate biosynthesis (metabolic intermediate biosynthesis) in Blautia obeum.
